Organism: Holdemanella porci. Proteins placed by automatic annotation (unreviewed entries).

Sub-pathway: phenylpyruvate from prephenate
Step 1 of 1: prephenate dehydratase (EC 4.2.1.51); chorismate mutase (EC 5.4.99.5). Genes: FYJ55_04345 (A0A6N7VI68)
  prephenate + H(+) = 3-phenylpyruvate + CO2 + H2O [RHEA:21648]
  chorismate = prephenate [RHEA:13897]

Pathway: L-phenylalanine biosynthesis (amino-acid biosynthesis) in Holdemanella porci.
